MapMan bin: RNA biosynthesis > RNA polymerase II-dependent transcription > transcription co-activation > TFIId complex > component TAF7
Species: Solanum lycopersicum
Database: MapMan bin assignment (PLAZA 5.0)
Identifier: 15.3.4.2.5
Parent bin: RNA biosynthesis > RNA polymerase II-dependent transcription > transcription co-activation > TFIId complex

Genes assigned to this bin (1):
- LOC101261021 (transcription initiation factor TFIID subunit 7)
